S-adenosylmethioninamine biosynthesis in Eudyptes sclateri

Class: Amine and polyamine biosynthesis. Proteins placed by automatic annotation (unreviewed entries).

Sub-pathway: S-adenosylmethioninamine from S-adenosyl-L-methionine
Step 1 of 1: adenosylmethionine decarboxylase (EC 4.1.1.50). Genes: AMD1 (FQV14_0013138, A0A8J4J7Y7)
  S-adenosyl-L-methionine + H(+) = S-adenosyl 3-(methylsulfanyl)propylamine + CO2 [RHEA:15981]
